A KEGG organism pathway
Organism: Chryseobacterium manosquense (Prokaryotes > Bacteria > Bacteroidota > Chryseobacterium)
Derived from the reference map by orthology, which does not show that the pathway is active here.
Only part of this genome's gene assignments is listed here.

[Reactions]
L-Leucine <=> 4-Methyl-2-oxopentanoate. L-Leucine + 2-Oxoglutarate <=> 4-Methyl-2-oxopentanoate + L-Glutamate (R01090, EC 2.6.1.42). Catalysed by branched-chain amino acid aminotransferase: H0S70_05585.
Enzyme N6-(dihydrolipoyl)lysine => Enzyme N6-(lipoyl)lysine. Enzyme N6-(dihydrolipoyl)lysine + NAD+ <=> Enzyme N6-(lipoyl)lysine + NADH + H+ (R07618, EC 1.8.1.4). Catalysed by dihydrolipoyl dehydrogenase: lpdA (H0S70_03785), lpdA (H0S70_03980).
(S)-Methylmalonyl-CoA <=> (R)-Methylmalonyl-CoA. (R)-Methylmalonyl-CoA <=> (S)-Methylmalonyl-CoA (R02765, EC 5.1.99.1). Catalysed by methylmalonyl-CoA/ethylmalonyl-CoA epimerase: mce (H0S70_05880).
(S)-Methylmalonate semialdehyde => Methylmalonate. (S)-Methylmalonate semialdehyde + NAD+ + H2O <=> Methylmalonate + NADH + H+ (R03869, EC 1.2.1.3). Catalysed by aldehyde dehydrogenase (NAD+): H0S70_02135.
L-Valine <=> 3-Methyl-2-oxobutanoic acid. L-Valine + 2-Oxoglutarate <=> 3-Methyl-2-oxobutanoic acid + L-Glutamate (R01214, EC 2.6.1.42). Catalysed by branched-chain amino acid aminotransferase: H0S70_05585.
L-Isoleucine <=> (S)-3-Methyl-2-oxopentanoic acid. L-Isoleucine + 2-Oxoglutarate <=> (S)-3-Methyl-2-oxopentanoic acid + L-Glutamate (R02199, EC 2.6.1.42). Catalysed by branched-chain amino acid aminotransferase: H0S70_05585.

Name of this pathway: Valine, leucine and isoleucine degradation - Chryseobacterium manosquense
KEGG pathway cmaq00280
Class: Metabolism > Amino acid metabolism
